A KEGG organism pathway
Organism: Rhizobium lentis (Prokaryotes > Bacteria > Alphaproteobacteria > Rhizobium)
The steps and any description are KEGG's general ones. This genome's genes are matched to them by orthology.

## Genes
- J0663_04840: 16S ribosomal RNA [K01977]
- J0663_06680: 16S ribosomal RNA [K01977]
- J0663_08960: 16S ribosomal RNA [K01977]
- J0663_04825: 23S ribosomal RNA [K01980]
- J0663_06665: 23S ribosomal RNA [K01980]
- J0663_08975: 23S ribosomal RNA [K01980]
- rrf (J0663_04820): 5S ribosomal RNA [K01985]
- rrf (J0663_06660): 5S ribosomal RNA [K01985]
- rrf (J0663_08980): 5S ribosomal RNA [K01985]
- rpsA (J0663_09155): 30S ribosomal protein S1 [K02945]
- rpsB (J0663_18965): 30S ribosomal protein S2 [K02967]
- rpsC (J0663_17340): 30S ribosomal protein S3 [K02982]
- rpsD (J0663_21075): 30S ribosomal protein S4 [K02986]
- rpsE (J0663_17395): 30S ribosomal protein S5 [K02988]
- rpsF (J0663_16135): 30S ribosomal protein S6 [K02990]
- rpsG (J0663_17290): 30S ribosomal protein S7 [K02992]
- rpsH (J0663_17380): 30S ribosomal protein S8 [K02994]
- rpsI (J0663_16775): 30S ribosomal protein S9 [K02996]
- rpsJ (J0663_17305): 30S ribosomal protein S10 [K02946]
- rpsK (J0663_17425): 30S ribosomal protein S11 [K02948]
- J0663_17285: 30S ribosomal protein S12 [K02950]
- rpsM (J0663_17420): 30S ribosomal protein S13 [K02952]
- rpsN (J0663_17375): 30S ribosomal protein S14 [K02954]
- rpsO (J0663_09235): 30S ribosomal protein S15 [K02956]
- rpsP (J0663_07775): 30S ribosomal protein S16 [K02959]
- rpsQ (J0663_17355): 30S ribosomal protein S17 [K02961]
- J0663_16130: 30S ribosomal protein S18 [K02963]
- rpsS (J0663_17330): 30S ribosomal protein S19 [K02965]
- rpsT (J0663_10560): 30S ribosomal protein S20 [K02968]
- J0663_05980: 30S ribosomal protein S21 [K02970]
- J0663_14590: 30S ribosomal protein S21 [K02970]
- J0663_29595: 30S ribosomal protein S21 [K02970]
- rplA (J0663_17255): 50S ribosomal protein L1 [K02863]
- rplB (J0663_17325): 50S ribosomal protein L2 [K02886]
- rplC (J0663_17310): 50S ribosomal protein L3 [K02906]
- rplD (J0663_17315): 50S ribosomal protein L4 [K02926]
- rplE (J0663_17370): 50S ribosomal protein L5 [K02931]
- rplF (J0663_17385): 50S ribosomal protein L6 [K02933]
- rplI (J0663_16120): 50S ribosomal protein L9 [K02939]
- rplJ (J0663_17260): 50S ribosomal protein L10 [K02864]
- rplK (J0663_17250): 50S ribosomal protein L11 [K02867]
- rplL (J0663_17265): 50S ribosomal protein L7/L12 [K02935]
- rplM (J0663_16780): 50S ribosomal protein L13 [K02871]
- rplN (J0663_17360): 50S ribosomal protein L14 [K02874]
- J0663_17405: 50S ribosomal protein L15 [K02876]
- rplP (J0663_17345): 50S ribosomal protein L16 [K02878]
- rplQ (J0663_17435): 50S ribosomal protein L17 [K02879]
- rplR (J0663_17390): 50S ribosomal protein L18 [K02881]
- rplS (J0663_07790): 50S ribosomal protein L19 [K02884]
- rplT (J0663_10015): 50S ribosomal protein L20 [K02887]
- rplU (J0663_08335): 50S ribosomal protein L21 [K02888]
- rplV (J0663_17335): 50S ribosomal protein L22 [K02890]
- J0663_17320: 50S ribosomal protein L23 [K02892]
- rplX (J0663_17365): 50S ribosomal protein L24 [K02895]
- J0663_02640: 50S ribosomal protein L25/general stress protein Ctc [K02897]
- rpmA (J0663_08340): 50S ribosomal protein L27 [K02899]
- rpmB (J0663_07010): 50S ribosomal protein L28 [K02902]
- rpmC (J0663_17350): 50S ribosomal protein L29 [K02904]
- rpmD (J0663_17400): 50S ribosomal protein L30 [K02907]
- rpmE (J0663_05405): 50S ribosomal protein L31 [K02909]
- J0663_08085: 50S ribosomal protein L32 [K02911]
- rpmG (J0663_17100): 50S ribosomal protein L33 [K02913]
- rpmH (J0663_10945): 50S ribosomal protein L34 [K02914]
- rpmI (J0663_10010): 50S ribosomal protein L35 [K02916]
- ykgO (J0663_05535): type B 50S ribosomal protein L36 [K02919]

Name of this pathway: Ribosome - Rhizobium lentis
KEGG pathway rln03010
Class: Genetic Information Processing > Translation
